Organism: Equus caballus

Ligands in cell-cell communication lists:
1. IL1RAP: listed by ConnectomeDB2025; inferred from the human pair; PMID 22357843, 25908590
2. IL1RAPL1: listed by ConnectomeDB2025; inferred from the human pair; PMID 21926414
3. LRFN4: listed by ConnectomeDB2025; inferred from the human pair; PMID 26321637
4. LRFN5: listed by ConnectomeDB2025; inferred from the human pair; PMID 27225731
5. LRRC4B: listed by ConnectomeDB2025; inferred from the human pair; PMID 20139422, 23345436
6. NLGN3: listed by ConnectomeDB2025; inferred from the human pair; PMID 33758193
7. OMG: listed by ConnectomeDB2025; inferred from the human pair; PMID 36178190
8. SLITRK1: listed by ConnectomeDB2025; inferred from the human pair; PMID 23345436
9. SLITRK2: listed by ConnectomeDB2025; inferred from the human pair; PMID 23345436, 25989451
10. SLITRK3: listed by ConnectomeDB2025; inferred from the human pair; PMID 22286174, 23345436
11. SLITRK5: listed by ConnectomeDB2025; inferred from the human pair; PMID 26004511

Receptor: PTPRD